Pathway: Valine, leucine and isoleucine degradation - Methanocaldococcus vulcanius
KEGG pathway mvu00280
Organism: Methanocaldococcus vulcanius (Prokaryotes > Archaea > Methanobacteriota > Methanocaldococcus)
Genes are placed on KEGG's reference pathway by orthology. The organism may not use every step.
Class: Metabolism > Amino acid metabolism

Reactions
* L-Leucine <=> 4-Methyl-2-oxopentanoate. L-Leucine + 2-Oxoglutarate <=> 4-Methyl-2-oxopentanoate + L-Glutamate (R01090, EC 2.6.1.42). Catalysed by branched-chain amino acid aminotransferase: Metvu_0605.
* Enzyme N6-(dihydrolipoyl)lysine => Enzyme N6-(lipoyl)lysine. Enzyme N6-(dihydrolipoyl)lysine + NAD+ <=> Enzyme N6-(lipoyl)lysine + NADH + H+ (R07618, EC 1.8.1.4). Catalysed by dihydrolipoyl dehydrogenase: Metvu_1312.
* Acetyl-CoA <=> Acetoacetyl-CoA. 2 Acetyl-CoA <=> CoA + Acetoacetyl-CoA (R00238, EC 2.3.1.9). Catalysed by acetyl-CoA C-acetyltransferase: Metvu_0550.
* Acetyl-CoA + Acetoacetyl-CoA => (S)-3-Hydroxy-3-methylglutaryl-CoA. (S)-3-Hydroxy-3-methylglutaryl-CoA + CoA <=> Acetyl-CoA + H2O + Acetoacetyl-CoA (R01978, EC 2.3.3.10). Catalysed by hydroxymethylglutaryl-CoA synthase: Metvu_0549.
* L-Valine <=> 3-Methyl-2-oxobutanoic acid. L-Valine + 2-Oxoglutarate <=> 3-Methyl-2-oxobutanoic acid + L-Glutamate (R01214, EC 2.6.1.42). Catalysed by branched-chain amino acid aminotransferase: Metvu_0605.
* L-Isoleucine <=> (S)-3-Methyl-2-oxopentanoic acid. L-Isoleucine + 2-Oxoglutarate <=> (S)-3-Methyl-2-oxopentanoic acid + L-Glutamate (R02199, EC 2.6.1.42). Catalysed by branched-chain amino acid aminotransferase: Metvu_0605.
